Organism: Phaseolus vulgaris
Source: PlantRegMap
Method: promoter scan with the factor's binding motif, no further support

Genes with the motif in their promoter (567):
Phvul.006G169700, Phvul.011G182000, Phvul.001G172400, Phvul.009G035900, Phvul.011G001900, Phvul.001G211600, Phvul.011G075100, Phvul.008G268700, Phvul.007G135700, Phvul.001G160900, Phvul.009G080300, Phvul.002G092000, Phvul.009G008600, Phvul.008G183600, Phvul.011G129700, Phvul.006G199000, Phvul.011G140600, Phvul.001G033600, Phvul.005G002000, Phvul.010G053900, Phvul.011G151200, Phvul.003G262400, Phvul.008G111000, Phvul.009G196700, Phvul.006G096500,
Phvul.006G060400, Phvul.003G282200, Phvul.002G268600, Phvul.005G076900, Phvul.001G145200, Phvul.007G022200, Phvul.001G118800, Phvul.007G037800, Phvul.009G077700, Phvul.003G165900, Phvul.002G206600, Phvul.011G077400, Phvul.005G183700, Phvul.011G089700, Phvul.002G045300, Phvul.009G242100, Phvul.008G057300, Phvul.009G101600, Phvul.011G008400, Phvul.011G115200, Phvul.011G090100, Phvul.007G001800, Phvul.010G061800, Phvul.003G248500, Phvul.006G006400,
Phvul.003G000300, Phvul.004G026600, Phvul.001G025400, Phvul.008G281800, Phvul.006G201300, Phvul.006G092400, Phvul.008G247000, Phvul.007G041800, Phvul.003G261100, Phvul.001G125200, Phvul.011G127200, Phvul.001G196300, Phvul.007G162400, Phvul.003G282800, Phvul.011G058400, Phvul.002G149000, Phvul.006G198000, Phvul.004G115000, Phvul.009G141600, Phvul.009G192500, Phvul.006G108300, Phvul.002G195200, Phvul.008G163300, Phvul.010G065700, Phvul.002G124000,
Phvul.009G249500, Phvul.011G001800, Phvul.002G300800, Phvul.008G086900, Phvul.003G017800, Phvul.005G083300, Phvul.008G227100, Phvul.006G164700, Phvul.004G001200, Phvul.008G075400, Phvul.005G129700, Phvul.008G222600, Phvul.005G125800, Phvul.004G085700, Phvul.010G157900, Phvul.011G010500, Phvul.009G215700, Phvul.009G156000, Phvul.011G117100, Phvul.002G232500, Phvul.009G084900, Phvul.009G220400, Phvul.001G255700, Phvul.007G097000, Phvul.002G195400,
Phvul.010G003300, Phvul.004G108300, Phvul.004G001300, Phvul.001G114900, Phvul.001G104800, Phvul.009G017000, Phvul.010G060300, Phvul.008G096700, Phvul.001G167200, Phvul.007G151800, Phvul.011G170700, Phvul.007G115700, Phvul.003G020000, Phvul.008G280500, Phvul.002G301400, Phvul.001G018500, Phvul.004G086900, Phvul.004G133200, Phvul.003G212600, Phvul.006G198900, Phvul.002G269700, Phvul.011G002000, Phvul.009G213300, Phvul.005G102800, Phvul.008G223200,
Phvul.010G057300, Phvul.003G206400, Phvul.007G183900, Phvul.003G001400, Phvul.006G171000, Phvul.007G071700, Phvul.002G043100, Phvul.003G262500, Phvul.002G313200, Phvul.009G153800, Phvul.005G098300, Phvul.006G043300, Phvul.003G284300, Phvul.001G090000, Phvul.003G164800, Phvul.009G030400, Phvul.002G212300, Phvul.011G000900, Phvul.009G007100, Phvul.003G048700, Phvul.008G030500, Phvul.003G257700, Phvul.007G044500, Phvul.010G146600, Phvul.006G213400,
Phvul.001G152300, Phvul.002G214200, Phvul.003G263000, Phvul.005G167900, Phvul.004G176100, Phvul.001G259500, Phvul.003G256500, Phvul.003G246800, Phvul.009G178600, Phvul.006G090500, Phvul.011G105000, Phvul.002G248600, Phvul.003G135300, Phvul.001G173300, Phvul.001G166900, Phvul.006G062800, Phvul.001G239600, Phvul.011G006700, Phvul.009G105000, Phvul.008G113100, Phvul.001G218700, Phvul.006G182200, Phvul.006G012500, Phvul.009G016100, Phvul.006G046400,
Phvul.007G141800, Phvul.009G058900, Phvul.001G100600, Phvul.001G009200, Phvul.006G138200, Phvul.002G289600, Phvul.002G211600, Phvul.001G079500, Phvul.010G101700, Phvul.008G177000, Phvul.011G177400, Phvul.007G256100, Phvul.006G058700, Phvul.008G004000, Phvul.001G228200, Phvul.001G269200, Phvul.005G013900, Phvul.004G089900, Phvul.008G032300, Phvul.002G041200, Phvul.011G009800, Phvul.002G200900, Phvul.007G070700, Phvul.003G157800, Phvul.L009600,
Phvul.011G171300, Phvul.005G139000, Phvul.002G073100, Phvul.005G156600, Phvul.L002500, Phvul.007G085900, Phvul.008G116100, Phvul.011G071100, Phvul.007G094700, Phvul.011G032600, Phvul.001G221100, Phvul.006G205300, Phvul.003G220100, Phvul.002G162600, Phvul.002G260200, Phvul.005G104900, Phvul.001G136200, Phvul.008G209300, Phvul.002G200500, Phvul.009G148700, Phvul.007G139500, Phvul.003G060600, Phvul.009G154600, Phvul.001G031700, Phvul.001G015900,
Phvul.009G149000, Phvul.007G211100, Phvul.008G013700, Phvul.007G207300, Phvul.010G083800, Phvul.001G205200, Phvul.006G150800, Phvul.011G093600, Phvul.003G051200, Phvul.007G063700, Phvul.001G256700, Phvul.006G025000, Phvul.005G090000, Phvul.007G201000, Phvul.002G228100, Phvul.007G181300, Phvul.006G136900, Phvul.001G243600, Phvul.007G194900, Phvul.009G045000, Phvul.002G128600, Phvul.002G157700, Phvul.011G000100, Phvul.006G164100, Phvul.005G099400,
Phvul.010G044000, Phvul.007G215600, Phvul.006G184100, Phvul.009G175100, Phvul.009G222100, Phvul.004G162900, Phvul.007G038800, Phvul.003G171200, Phvul.002G289700, Phvul.003G135100, Phvul.003G172100, Phvul.001G038300, Phvul.008G209200, Phvul.011G120500, Phvul.002G139700, Phvul.009G042700, Phvul.003G295800, Phvul.008G008100, Phvul.005G070400, Phvul.010G065400, Phvul.006G190600, Phvul.002G222900, Phvul.010G060400, Phvul.001G118200, Phvul.008G147900,
Phvul.002G323900, Phvul.002G215700, Phvul.010G031200, Phvul.008G008600, Phvul.008G288500, Phvul.009G196400, Phvul.003G035200, Phvul.008G258200, Phvul.010G100400, Phvul.011G191400, Phvul.002G118500, Phvul.005G134600, Phvul.007G167500, Phvul.009G028400, Phvul.001G039900, Phvul.005G078200, Phvul.005G048000, Phvul.008G191400, Phvul.002G110600, Phvul.L001400, Phvul.002G231000, Phvul.008G164700, Phvul.002G228200, Phvul.007G240100, Phvul.003G060500,
Phvul.004G131300, Phvul.009G215100, Phvul.002G121500, Phvul.010G055900, Phvul.002G304600, Phvul.005G019400, Phvul.011G113800, Phvul.002G169800, Phvul.008G146500, Phvul.008G012400, Phvul.008G222500, Phvul.002G023800, Phvul.002G015200, Phvul.001G099100, Phvul.002G210100, Phvul.010G128300, Phvul.003G056200, Phvul.006G168500, Phvul.011G216700, Phvul.003G289700, Phvul.002G220200, Phvul.011G121200, Phvul.010G162500, Phvul.005G156400, Phvul.002G312200,
Phvul.008G038900, Phvul.006G075500, Phvul.004G174900, Phvul.001G072200, Phvul.006G157500, Phvul.005G155900, Phvul.009G075500, Phvul.006G147000, Phvul.003G250700, Phvul.005G092500, Phvul.009G212800, Phvul.008G104000, Phvul.011G069200, Phvul.003G021600, Phvul.002G265300, Phvul.008G010300, Phvul.003G019300, Phvul.011G132400, Phvul.003G243000, Phvul.008G293100, Phvul.002G174800, Phvul.011G062500, Phvul.001G266700, Phvul.010G133500, Phvul.002G027700,
Phvul.005G086000, Phvul.007G248900, Phvul.011G170400, Phvul.002G149800, Phvul.006G013700, Phvul.004G087800, Phvul.003G017000, Phvul.009G212900, Phvul.008G217200, Phvul.010G064600, Phvul.001G010600, Phvul.001G112200, Phvul.007G051000, Phvul.004G162800, Phvul.011G216600, Phvul.011G171000, Phvul.001G094900, Phvul.005G109100, Phvul.004G050400, Phvul.009G088900, Phvul.008G255600, Phvul.006G133700, Phvul.001G254100, Phvul.001G123500, Phvul.002G033000,
Phvul.004G120900, Phvul.008G152600, Phvul.005G032500, Phvul.006G085500, Phvul.002G333300, Phvul.007G154000, Phvul.007G217100, Phvul.001G090200, Phvul.008G180800, Phvul.001G245100, Phvul.005G161500, Phvul.004G147900, Phvul.010G076600, Phvul.009G036000, Phvul.001G092800, Phvul.005G173400, Phvul.001G157600, Phvul.006G028700, Phvul.002G132900, Phvul.001G116700, Phvul.003G123000, Phvul.009G026600, Phvul.001G079900, Phvul.008G169100, Phvul.005G001500,
Phvul.001G097000, Phvul.003G160800, Phvul.009G037500, Phvul.003G073000, Phvul.002G115400, Phvul.001G007200, Phvul.011G178800, Phvul.004G028000, Phvul.005G177500, Phvul.002G160400, Phvul.003G094800, Phvul.009G047300, Phvul.008G291600, Phvul.005G141400, Phvul.002G052300, Phvul.005G036000, Phvul.007G172900, Phvul.010G084000, Phvul.001G060700, Phvul.008G087000, Phvul.004G146500, Phvul.008G148400, Phvul.002G255000, Phvul.003G012500, Phvul.002G048000,
Phvul.003G004900, Phvul.001G116600, Phvul.007G117300, Phvul.006G172200, Phvul.011G211100, Phvul.008G141400, Phvul.002G043300, Phvul.001G033400, Phvul.005G084600, Phvul.011G170500, Phvul.003G286200, Phvul.001G193300, Phvul.007G079200, Phvul.008G218700, Phvul.005G158900, Phvul.002G069900, Phvul.001G156300, Phvul.001G071100, Phvul.011G148300, Phvul.002G066000, Phvul.009G186600, Phvul.007G079500, Phvul.003G110800, Phvul.006G108200, Phvul.011G120200,
Phvul.002G281600, Phvul.011G121400, Phvul.007G081600, Phvul.003G264000, Phvul.003G204000, Phvul.006G168400, Phvul.002G135400, Phvul.001G085000, Phvul.002G110000, Phvul.009G047200, Phvul.007G075000, Phvul.L002800, Phvul.002G023700, Phvul.002G332000, Phvul.003G257200, Phvul.009G019400, Phvul.007G002200, Phvul.002G155400, Phvul.006G045300, Phvul.001G207700, Phvul.008G008700, Phvul.009G079100, Phvul.002G320700, Phvul.003G208600, Phvul.001G137900,
Phvul.004G144600, Phvul.005G025800, Phvul.007G236800, Phvul.009G061300, Phvul.001G225900, Phvul.010G076300, Phvul.006G172000, Phvul.002G245400, Phvul.011G174500, Phvul.009G159700, Phvul.007G099400, Phvul.005G098700, Phvul.002G006500, Phvul.010G093500, Phvul.008G216800, Phvul.007G137800, Phvul.001G085100, Phvul.001G032300, Phvul.004G158100, Phvul.011G154400, Phvul.003G246300, Phvul.011G170800, Phvul.007G119800, Phvul.003G081500, Phvul.009G156400,
Phvul.005G179900, Phvul.007G272900, Phvul.006G152300, Phvul.005G010400, Phvul.008G104200, Phvul.003G207700, Phvul.005G186100, Phvul.001G238000, Phvul.011G207300, Phvul.003G278900, Phvul.003G242200, Phvul.003G203700, Phvul.003G020100, Phvul.002G094900, Phvul.007G159300, Phvul.001G174900, Phvul.005G088100, Phvul.010G147300, Phvul.005G065300, Phvul.011G009000, Phvul.001G213900, Phvul.009G163000, Phvul.002G162500, Phvul.003G029900, Phvul.011G171400,
Phvul.011G030600, Phvul.008G291500, Phvul.006G184800, Phvul.006G105700, Phvul.008G052800, Phvul.003G137500, Phvul.009G141800, Phvul.008G099300, Phvul.009G002400, Phvul.003G280400, Phvul.001G052400, Phvul.009G062100, Phvul.007G191400, Phvul.002G208900, Phvul.002G042700, Phvul.009G017800, Phvul.011G168400, Phvul.011G120700, Phvul.009G070700, Phvul.007G011000, Phvul.008G231900, Phvul.008G175300, Phvul.001G167700, Phvul.005G000700, Phvul.007G213200,
Phvul.011G123700, Phvul.011G171800, Phvul.010G132700, Phvul.005G052900, Phvul.004G014500, Phvul.005G108400, Phvul.008G007500, Phvul.001G094800, Phvul.009G039700, Phvul.006G028000, Phvul.007G207200, Phvul.011G152600, Phvul.001G198700, Phvul.003G188400, Phvul.005G050600, Phvul.011G021300, Phvul.008G003600

Regulon: Phvul.003G292400 targets
